Fatty Acid Degradation in Aestuariivita boseongensis BS B2
Subsystem of EMBL GEMs Aestuariivita boseongensis BS B2, a genome-scale metabolic model of Aestuariivita boseongensis BS B2. It holds 3 reactions and 5 genes.
The model file names no subsystems; reactions are grouped by the subsystem or pathway that their identifiers have in BiGG, VMH, KEGG or MetaCyc, so a group may be only a fragment of its pathway.

1. Acyl-CoA dehydrogenase (butanoyl-CoA), EC 1.3.99.2
   Crotonoyl-CoA + H+ + NADH -> Butanoyl-CoA + NAD+  (cytosol)
   Genes: WP_050930908.1 or WP_050931661.1

2. Acyl-CoA dehydrogenase (hexanoyl-CoA), EC 1.3.1.44
   H+ + Trans-Hex-2-enoyl-CoA + NADH -> Hexanoyl-CoA (n-C6:0CoA) + NAD+  (cytosol)
   Genes: WP_050930908.1 or WP_050931661.1

3. Fatty acid  CoA ligase  tetradecanoate
   ATP + CoA + Tetradecanoate (n-C14:0) -> AMP + Diphosphate + Tetradecanoyl-CoA (n-C14:0CoA)  (cytosol)
   Genes: WP_050929668.1 or WP_050929685.1 or WP_050931477.1